IMP biosynthesis via de novo pathway in Adlercreutzia equolifaciens subsp. celatus DSM 18785

Class: Purine metabolism. Proteins placed by automatic annotation (unreviewed entries).

Sub-pathway: N(1)-(5-phospho-D-ribosyl)glycinamide from 5-phospho-alpha-D-ribose 1-diphosphate
Step 1 of 2: amidophosphoribosyltransferase (EC 2.4.2.14). Genes: purF (DMP10_07040, A0A3N0AT20), DMP10_02505 (A0A3N0AY48)
  5-phospho-beta-D-ribosylamine + L-glutamate + diphosphate = 5-phospho-alpha-D-ribose 1-diphosphate + L-glutamine + H2O [RHEA:14905]
Step 2 of 2: phosphoribosylamine--glycine ligase (EC 6.3.4.13). Genes: purD (DMP10_10225, A0A3N0AQY5)
  5-phospho-beta-D-ribosylamine + glycine + ATP = N(1)-(5-phospho-beta-D-ribosyl)glycinamide + ADP + phosphate + H(+) [RHEA:17453]

Sub-pathway: N(2)-formyl-N(1)-(5-phospho-D-ribosyl)glycinamide from N(1)-(5-phospho-D-ribosyl)glycinamide (10-formyl THF route)
Step 1 of 1: phosphoribosylglycinamide formyltransferase 1 (EC 2.1.2.2). Genes: purN (DMP10_07030, A0A3N0ASX6)
  N(1)-(5-phospho-beta-D-ribosyl)glycinamide + (6R)-10-formyltetrahydrofolate = N(2)-formyl-N(1)-(5-phospho-beta-D-ribosyl)glycinamide + (6S)-5,6,7,8-tetrahydrofolate + H(+) [RHEA:15053]

Sub-pathway: 5-amino-1-(5-phospho-D-ribosyl)imidazole from N(2)-formyl-N(1)-(5-phospho-D-ribosyl)glycinamide
Step 2 of 2: phosphoribosylformylglycinamidine cyclo-ligase (EC 6.3.3.1). Genes: purM (DMP10_07035, A0A3N0AT83)
  2-formamido-N(1)-(5-O-phospho-beta-D-ribosyl)acetamidine + ATP = 5-amino-1-(5-phospho-beta-D-ribosyl)imidazole + ADP + phosphate + H(+) [RHEA:23032]

Sub-pathway: 5-amino-1-(5-phospho-D-ribosyl)imidazole-4-carboxylate from 5-amino-1-(5-phospho-D-ribosyl)imidazole (N5-CAIR route)
Step 2 of 2: 5-(carboxyamino)imidazole ribonucleotide mutase (EC 5.4.99.18). Genes: purE (DMP10_02620, A0A3N0AX72)
  5-carboxyamino-1-(5-phospho-D-ribosyl)imidazole + H(+) = 5-amino-1-(5-phospho-D-ribosyl)imidazole-4-carboxylate [RHEA:13193]

Sub-pathway: 5-amino-1-(5-phospho-D-ribosyl)imidazole-4-carboxamide from 5-amino-1-(5-phospho-D-ribosyl)imidazole-4-carboxylate
Step 1 of 2: phosphoribosylaminoimidazolesuccinocarboxamide synthase (EC 6.3.2.6). Genes: purC (DMP10_00400, A0A3N0AZF7)
  5-amino-1-(5-phospho-D-ribosyl)imidazole-4-carboxylate + L-aspartate + ATP = (2S)-2-[5-amino-1-(5-phospho-beta-D-ribosyl)imidazole-4-carboxamido]succinate + ADP + phosphate + 2 H(+) [RHEA:22628]
Step 2 of 2: adenylosuccinate lyase (EC 4.3.2.2). Genes: DMP10_00340 (A0A3N0B0B3)
  N(6)-(1,2-dicarboxyethyl)-AMP = fumarate + AMP [RHEA:16853]
  (2S)-2-[5-amino-1-(5-phospho-beta-D-ribosyl)imidazole-4-carboxamido]succinate = 5-amino-1-(5-phospho-beta-D-ribosyl)imidazole-4-carboxamide + fumarate [RHEA:23920]
